Protoporphyrin-IX biosynthesis in Caldimonas thermodepolymerans

Class: Porphyrin-containing compound metabolism. Proteins placed by automatic annotation (unreviewed entries).

Sub-pathway: 5-aminolevulinate from L-glutamyl-tRNA(Glu)
Step 1 of 2: glutamyl-tRNA reductase (EC 1.2.1.70). Genes: hemA (C1702_14270, A0A2S5T2D7)
  (S)-4-amino-5-oxopentanoate + tRNA(Glu) + NADP(+) = L-glutamyl-tRNA(Glu) + NADPH + H(+) [RHEA:12344]
Step 2 of 2: glutamate-1-semialdehyde 2,1-aminomutase (EC 5.4.3.8). Genes: hemL (C1702_11495, A0A2S5T3I9)
  (S)-4-amino-5-oxopentanoate = 5-aminolevulinate [RHEA:14265]

Sub-pathway: coproporphyrinogen-III from 5-aminolevulinate
Step 1 of 4: porphobilinogen synthase (EC 4.2.1.24). Genes: C1702_08190 (A0A2S5T5K1)
  2 5-aminolevulinate = porphobilinogen + 2 H2O + H(+) [RHEA:24064]
Step 2 of 4: hydroxymethylbilane synthase (EC 2.5.1.61). Genes: hemC (C1702_16065, A0A2S5T0U1)
  4 porphobilinogen + H2O = hydroxymethylbilane + 4 NH4(+) [RHEA:13185]
Step 3 of 4: uroporphyrinogen-III synthase (EC 4.2.1.75). Genes: C1702_16070 (A0A2S5T123)
  hydroxymethylbilane = uroporphyrinogen III + H2O [RHEA:18965]
Step 4 of 4: uroporphyrinogen decarboxylase (EC 4.1.1.37). Genes: hemE (C1702_03105, A0A2S5T7V6)
  uroporphyrinogen III + 4 H(+) = coproporphyrinogen III + 4 CO2 [RHEA:19865]

Sub-pathway: protoporphyrinogen-IX from coproporphyrinogen-III (AdoMet route)
Step 1 of 1: coproporphyrinogen dehydrogenase (EC 1.3.98.3). Genes: hemN (C1702_06540, A0A2S5T6G8)
  coproporphyrinogen III + 2 S-adenosyl-L-methionine = protoporphyrinogen IX + 2 5'-deoxyadenosine + 2 L-methionine + 2 CO2 [RHEA:15425]

Sub-pathway: protoporphyrinogen-IX from coproporphyrinogen-III (O2 route)
Step 1 of 1: coproporphyrinogen oxidase (EC 1.3.3.3). Genes: hemF (C1702_00455, A0A2S5T9G2)
  coproporphyrinogen III + O2 + 2 H(+) = protoporphyrinogen IX + 2 CO2 + 2 H2O [RHEA:18257]

Sub-pathway: protoporphyrin-IX from protoporphyrinogen-IX
Step 1 of 1. Genes: C1702_08185 (A0A2S5T5F8), C1702_00820 (A0A2S5T9G3)
  protoporphyrinogen IX + 3 A = protoporphyrin IX + 3 AH2 [RHEA:62000]
